protein N-glycosylation initial phase (eukaryotic)

Organism: Panicum hallii
Source: PhalliiCyc enzyme list, placed on PMN pathways by enzyme name (computationally predicted pathway/genome database)

Identifier: MANNOSYL-CHITO-DOLICHOL-BIOSYNTHESIS
Synonyms: mannosyl-chito-dolichol biosynthesis; eukaryotic N-linked glycosylation initial steps; dolichyl-diphosphooligosaccharide biosynthesis and attachment
Pathway class: Oligosaccharide Biosynthesis; Protein Glycosylation
Linked pathways: Glc3Man9(GlcNAc)2-[protein] -> protein N-glycosylation (yeast) processing in the ER; UDP-α-D-glucose -> UDP-α-D-glucose biosynthesis I; GDP-α-D-mannose -> GDP-mannose biosynthesis; a dolichyl phosphate -> dolichol and dolichyl phosphate biosynthesis
Evidence in the reference record: experimental
References: PMID 11278778, 10336995, 9878760, 16100113, 15615718, 8472892, 3896128

Summary (from the reference record of this pathway):
General Information: Eukaryotes synthesize asparagine-linked glycans using the lipid-linked precursor, dolichyl-diphosphooligosaccharide. Animals, plants, most fungi, Dictyostelium discoideum (slime mold), and Euglena gracilis use this tetradecasaccharide (14-sugar) precursor, although other protists glycosylate the precursor differently [PMID 15665075, 6088086]. The pathway for N-glycosylation is highly conserved. There is sequence similarity between some of the eukaryotic glycosyltransferases and bacterial transferases involved in murein and lipopolysaccharide biosynthesis. In addition, an N-linked protein glycosylation pathway similar to eukaryotes is found in the archaea (reviewed in [PMID 9878760]). The biosynthetic pathway for this lipid-linked precursor begins with the phosphorylation of dolichol, followed by stepwise addition of sugar residues to form the product dolichyl-diphosphooligosaccharide. This pathway is of particular interest in humans, because defects in the glycosyltransferases involved lead to congenital disorders of glycosylation. The genetic analysis of this pathway in a model organism, the budding yeast Saccharomyces cerevisiae, has helped to elucidate the molecular basis of these disorders (reviewed in [PMID 11306275]). Note that in plants, little information is known concerning the biosynthesis of dolichols [PMID 15336563]. Dolichyl phosphate is the essential carrier lipid for glycosyl residues. Each of the glycosyl residues is added by a specific glycosyltransferase, although not all have been defined [PMID 10517826]. Reactions in this pathway without defined or putative enzymes are indicated as hypothetical. The substrate specificity of these enzymes results in a highly ordered assembly of glycosyl residues [PMID 10336995]. Very little information regarding this pathway is available for the species Arabidopsis thaliana.

Steps:
1. a dolichyl phosphate + UDP-N-acetyl-α-D-glucosamine => N-acetyl-α-D-glucosaminyl-diphosphodolichol + UMP (EC 2.7.8.15; 2.7.8.15-RXN)
   no enzyme is linked to this step in the database
2. N-acetyl-α-D-glucosaminyl-diphosphodolichol + UDP-N-acetyl-α-D-glucosamine => N-acetyl-β-D-glucosaminyl-(1→4)-N-acetyl-α-D-glucosaminyl-diphosphodolichol + H+ + UDP (EC 2.4.1.141; 2.4.1.141-RXN)
   enzyme: N-acetylglucosaminyldiphosphodolichol N-acetylglucosaminyltransferase, encoded by Pahal.1G179700, Pahal.7G092400
3. N-acetyl-β-D-glucosaminyl-(1→4)-N-acetyl-α-D-glucosaminyl-diphosphodolichol + GDP-α-D-mannose => β-D-Man-(1→4)-β-D-GlcNAc-(1→4)-α-D-GlcNAc-diphosphodolichol + H+ + GDP (EC 2.4.1.142; 2.4.1.142-RXN)
   enzyme: chitobiosyldiphosphodolichol beta-mannosyltransferase, encoded by Pahal.9G213800
4. β-D-Man-(1→4)-β-D-GlcNAc-(1→4)-α-D-GlcNAc-diphosphodolichol + GDP-α-D-mannose => α-D-Man-(1→3)-β-D-Man-(1→4)-β-D-GlcNAc-(1→4)-α-D-GlcNAc-diphosphodolichol + H+ + GDP (EC 2.4.1.132; RXN-5462)
   enzyme: GDP-Man:Man1GlcNAc2-PP-dolichol alpha-1,3-mannosyltransferase, encoded by Pahal.7G270800
5. α-D-Man-(1→3)-β-D-Man-(1→4)-β-D-GlcNAc-(1→4)-α-D-GlcNAc-diphosphodolichol + GDP-α-D-mannose => α-D-Man-(1→3)-[α-D-Man-(1→6)]-α-D-Man-(1→4)-β-D-GlcNAc-(1→4)-α-D-GlcNAc-diphosphodolichol + H+ + GDP (EC 2.4.1.257; RXN-5463)
   enzyme: GDP-Man:Man2GlcNAc2-PP-dolichol alpha-1,6-mannosyltransferase, encoded by Pahal.7G270800
6. α-D-Man-(1→3)-[α-D-Man-(1→6)]-α-D-Man-(1→4)-β-D-GlcNAc-(1→4)-α-D-GlcNAc-diphosphodolichol + 2 GDP-α-D-mannose => α-D-Man-(1→2)-α-D-Man-(1→2)-α-D-Man-(1→3)-[α-D-Man-(1→6)]-β-D-Man-(1→4)-β-D-GlcNAc-(1→4)-α-D-GlcNAc-diphosphodolichol + 2 GDP + 2 H+ (EC 2.4.1.131; RXN-5464)
   enzyme: DP-Man:Man3GlcNAc2-PP-dolichol alpha-1,2-mannosyltransferase, encoded by Pahal.3G478200
7. α-D-Man-(1→2)-α-D-Man-(1→2)-α-D-Man-(1→3)-[α-D-Man-(1→6)]-β-D-Man-(1→4)-β-D-GlcNAc-(1→4)-α-D-GlcNAc-diphosphodolichol [in] => α-D-Man-(1→2)-α-D-Man-(1→2)-α-D-Man-(1→3)-[α-D-Man-(1→6)]-β-D-Man-(1→4)-β-D-GlcNAc-(1→4)-α-D-GlcNAc-diphosphodolichol [out] (RXN-16592)
   no enzyme is linked to this step in the database
8. GDP-α-D-mannose + a dolichyl phosphate => a dolichyl β-D-mannosyl phosphate + GDP (EC 2.4.1.83; 2.4.1.83-RXN)
   no enzyme is linked to this step in the database
9. a dolichyl β-D-mannosyl phosphate [in] => a dolichyl β-D-mannosyl phosphate [out] (RXN-16594)
   no enzyme is linked to this step in the database
10. α-D-Man-(1→2)-α-D-Man-(1→2)-α-D-Man-(1→3)-[α-D-Man-(1→6)]-β-D-Man-(1→4)-β-D-GlcNAc-(1→4)-α-D-GlcNAc-diphosphodolichol + a dolichyl β-D-mannosyl phosphate => α-D-Man-(1→2)-α-D-Man-(1→2)-α-D-Man-(1→3)-[α-D-Man-(1→3)-α-D-Man-(1→6)]-β-D-Man-(1→4)-β-D-GlcNAc-(1→4)-α-D-GlcNAc-diphosphodolichol + a dolichyl phosphate + H+ (EC 2.4.1.258; RXN-5466)
   enzyme: dolichyl-P-Man:Man5GlcNAc2-PP-dolichol alpha-1,3-mannosyltransferase, encoded by Pahal.5G490300
   follows step 7
11. α-D-Man-(1→2)-α-D-Man-(1→2)-α-D-Man-(1→3)-[α-D-Man-(1→3)-α-D-Man-(1→6)]-β-D-Man-(1→4)-β-D-GlcNAc-(1→4)-α-D-GlcNAc-diphosphodolichol + a dolichyl β-D-mannosyl phosphate => α-D-Man-(1→2)-α-D-Man-(1→2)-α-D-Man-(1→3)-[α-D-Man-(1→2)-α-D-Man-(1→3)-α-D-Man-(1→6)]-β-D-Man-(1→4)-β-D-GlcNAc-(1→4)-α-D-GlcNAc-diphosphodolichol + a dolichyl phosphate + H+ (EC 2.4.1.259; RXN-5467)
   enzyme: (mannosyl)6-(N-acetylglucosaminyl)2-diphosphodolichol:dolichyl beta-D-mannosyl phosphate mannosyl transferase, encoded by Pahal.5G516900, Pahal.1G007000
12. α-D-Man-(1→2)-α-D-Man-(1→2)-α-D-Man-(1→3)-[α-D-Man-(1→2)-α-D-Man-(1→3)-α-D-Man-(1→6)]-β-D-Man-(1→4)-β-D-GlcNAc-(1→4)-α-D-GlcNAc-diphosphodolichol + a dolichyl β-D-mannosyl phosphate => α-D-Man-a-(1→2)-α-D-Man-(1→2)-α-D-Man-(1→3)-[α-D-Man-(1→2)-α-D-Man-(1→3)-[α-D-Man-(1→6)]-α-D-Man-(1→6)]-β-D-Man-(1→4)-β-D-GlcNAc-(1→4)-α-D-GlcNAc-diphosphodolichol + a dolichyl phosphate + H+ (EC 2.4.1.260; RXN-5468)
   enzyme: dolichyl-P-Man:Man7GlcNAc2-PP-dolichol alpha-1,6-mannosyltransferase, encoded by Pahal.7G239700
13. α-D-Man-a-(1→2)-α-D-Man-(1→2)-α-D-Man-(1→3)-[α-D-Man-(1→2)-α-D-Man-(1→3)-[α-D-Man-(1→6)]-α-D-Man-(1→6)]-β-D-Man-(1→4)-β-D-GlcNAc-(1→4)-α-D-GlcNAc-diphosphodolichol + a dolichyl β-D-mannosyl phosphate => α-D-Man-(1→2)-α-D-Man-(1→2)-α-D-Man-(1→3)-[α-D-Man-(1→2)-α-D-Man-(1→3)-[α-D-Man-(1→2)-α-D-Man-(1→6)]-α-D-Man-(1→6)]-β-D-Man-(1→4)-β-D-GlcNAc-(1→4)-α-D-GlcNAc-diphosphodolichol + a dolichyl phosphate + H+ (EC 2.4.1.261; RXN-5469)
   enzyme: (mannosyl)8-(N-acetylglucosaminyl)2-diphosphodolichol:dolichyl beta-D-mannosyl phosphate mannosyl transferase, encoded by Pahal.5G516900, Pahal.1G007000
14. a dolichyl phosphate + UDP-α-D-glucose => a dolichyl β-D-glucosyl phosphate + UDP (EC 2.4.1.117; 2.4.1.117-RXN)
   enzyme: UDP-glucose:dolichyl-phosphate glucosyltransferase, encoded by Pahal.9G030100
15. a dolichyl β-D-glucosyl phosphate [in] => a dolichyl β-D-glucosyl phosphate [out] (RXN-16593)
   no enzyme is linked to this step in the database
16. α-D-Man-(1→2)-α-D-Man-(1→2)-α-D-Man-(1→3)-[α-D-Man-(1→2)-α-D-Man-(1→3)-[α-D-Man-(1→2)-α-D-Man-(1→6)]-α-D-Man-(1→6)]-β-D-Man-(1→4)-β-D-GlcNAc-(1→4)-α-D-GlcNAc-diphosphodolichol + a dolichyl β-D-glucosyl phosphate => α-D-Glc-(1→3)-α-D-Man-(1→2)-α-D-Man-(1→2)-α-D-Man-(1→3)-[α-D-Man-(1→2)-α-D-Man-(1→3)-[α-D-Man-(1→2)-α-D-Man-(1→6)]-α-D-Man-(1→6)]-β-D-Man-(1→4)-β-D-GlcNAc-(1→4)-α-D-GlcNAc-diphosphodolichol + a dolichyl phosphate + H+ (EC 2.4.1.267; RXN-5470)
   enzyme: (mannosyl)9-(N-acetylglucosaminyl)2-diphosphodolichol glucosyltransferase, encoded by Pahal.9G479200
   follows step 13
17. α-D-Glc-(1→3)-α-D-Man-(1→2)-α-D-Man-(1→2)-α-D-Man-(1→3)-[α-D-Man-(1→2)-α-D-Man-(1→3)-[α-D-Man-(1→2)-α-D-Man-(1→6)]-α-D-Man-(1→6)]-β-D-Man-(1→4)-β-D-GlcNAc-(1→4)-α-D-GlcNAc-diphosphodolichol + a dolichyl β-D-glucosyl phosphate => α-D-Glc-(1→3)-α-D-Glc-(1→3)-α-D-Man-(1→2)-α-D-Man-(1→2)-α-D-Man-(1→3)-[α-D-Man-(1→2)-α-D-Man-(1→3)-[α-D-Man-(1→2)-α-D-Man-(1→6)]-α-D-Man-(1→6)]-β-D-Man-(1→4)-β-D-GlcNAc-(1→4)-α-D-GlcNAc-diphosphodolichol + a dolichyl phosphate + H+ (EC 2.4.1.265; RXN-5471)
   no enzyme is linked to this step in the database
18. α-D-Glc-(1→3)-α-D-Glc-(1→3)-α-D-Man-(1→2)-α-D-Man-(1→2)-α-D-Man-(1→3)-[α-D-Man-(1→2)-α-D-Man-(1→3)-[α-D-Man-(1→2)-α-D-Man-(1→6)]-α-D-Man-(1→6)]-β-D-Man-(1→4)-β-D-GlcNAc-(1→4)-α-D-GlcNAc-diphosphodolichol + a dolichyl β-D-glucosyl phosphate => α-D-Glc-(1→2)-α-D-Glc-(1→3)-α-D-Glc-(1→3)-α-D-Man-(1→2)-α-D-Man-(1→2)-α-D-Man-(1→3)-[α-D-Man-(1→2)-α-D-Man-(1→3)-[α-D-Man-(1→2)-α-D-Man-(1→6)]-α-D-Man-(1→6)]-β-D-Man-(1→4)-β-D-GlcNAc-(1→4)-α-D-GlcNAc-diphosphodolichol + a dolichyl phosphate + H+ (EC 2.4.1.256; RXN-5472)
   enzyme: dolichyl-P-Glc:Glc2Man9GlcNAc2-PP-dolichol alpha-1,2-glucosyltransferase, encoded by Pahal.7G210000
19. α-D-Glc-(1→2)-α-D-Glc-(1→3)-α-D-Glc-(1→3)-α-D-Man-(1→2)-α-D-Man-(1→2)-α-D-Man-(1→3)-[α-D-Man-(1→2)-α-D-Man-(1→3)-[α-D-Man-(1→2)-α-D-Man-(1→6)]-α-D-Man-(1→6)]-β-D-Man-(1→4)-β-D-GlcNAc-(1→4)-α-D-GlcNAc-diphosphodolichol + a [protein]-L-asparagine => a dolichyl diphosphate + Glc3Man9(GlcNAc)2-[protein] [in] + H+ [in] (EC 2.4.99.18; 2.4.1.119-RXN)
   no enzyme is linked to this step in the database

Genes (12): Pahal.1G179700, Pahal.7G092400, Pahal.9G213800, Pahal.7G270800, Pahal.3G478200, Pahal.5G490300, Pahal.5G516900, Pahal.1G007000, Pahal.7G239700, Pahal.9G030100, Pahal.9G479200, Pahal.7G210000
